Complex: Predicted complex ANKRD13D-CSTF1-ENTREP3-ITCH and others
Organism: Homo sapiens
Complex Portal accession: CPX-26183

Components:
ENTREP3 (Protein ENTREP3, UniProt P81408)
CSTF1 (Cleavage stimulation factor subunit 1, UniProt Q05048)
ANKRD13D (Ankyrin repeat domain-containing protein 13D, UniProt Q6ZTN6)
MPLKIP (M-phase-specific PLK1-interacting protein, UniProt Q8TAP9)
ITCH (E3 ubiquitin-protein ligase Itchy homolog, UniProt Q96J02)
WRNIP1 (ATPase WRNIP1, UniProt Q96S55)
SMURF1 (E3 ubiquitin-protein ligase SMURF1, UniProt Q9HCE7)
TRIM35 (E3 ubiquitin-protein ligase TRIM35, UniProt Q9UPQ4)

Evidence: machine learning method evidence used in automatic assertion (ECO:0008004)